C5-Branched dibasic acid metabolism - Cellulomonas sp. H30R-01
KEGG pathway celh00660
Organism: Cellulomonas sp. H30R-01 (Prokaryotes > Bacteria > Actinomycetota > Cellulomonas)
Derived from the reference map by orthology, which does not show that the pathway is active here.
Class: Metabolism > Carbohydrate metabolism

Isoleucine biosynthesis, pyruvate => 2-oxobutanoate (module M00535, partly present)
(1) Pyruvate => (R)-2-Methylmalate. Reaction R07399. No gene is listed for this step.
(2) (R)-2-Methylmalate <=> 2-Methylmaleate. (R)-2-Methylmalate <=> 2-Methylmaleate + H2O (R03896, EC 4.2.1.35). Catalysed by 3-isopropylmalate/(R)-2-methylmalate dehydratase large subunit: leuC (GXP71_09460); 3-isopropylmalate/(R)-2-methylmalate dehydratase small subunit: leuD (GXP71_09455).
(3) 2-Methylmaleate <=> D-erythro-3-Methylmalate. 2-Methylmaleate + H2O <=> D-erythro-3-Methylmalate (R03898, EC 4.2.1.35). Catalysed by 3-isopropylmalate/(R)-2-methylmalate dehydratase large subunit: leuC; 3-isopropylmalate/(R)-2-methylmalate dehydratase small subunit: leuD.
(4) D-erythro-3-Methylmalate <=> 2-Oxobutanoate. 2-Oxobutanoate + CO2 + NADH + H+ <=> D-erythro-3-Methylmalate + NAD+ (R00994, EC 1.1.1.85). Catalysed by 3-isopropylmalate dehydrogenase: GXP71_02430.

Further reactions
- Pyruvate => (S)-2-Acetolactate. (S)-2-Acetolactate + CO2 <=> 2 Pyruvate (R00226, EC 2.2.1.6). Catalysed by acetolactate synthase I/II/III large subunit: GXP71_02410, GXP71_06020; acetolactate synthase I/III small subunit: ilvN (GXP71_02415).
- Itaconate <=> Itaconyl-CoA. ATP + Itaconate + CoA <=> ADP + Orthophosphate + Itaconyl-CoA (R02404, EC 6.2.1.5). Catalysed by succinyl-CoA synthetase alpha subunit: sucD (GXP71_10770); succinyl-CoA synthetase beta subunit: sucC (GXP71_10775).
